A6HJH6
Organism: Rattus norvegicus (translated from human by orthology)
Evidence: text mining, prediction, high-throughput screens or automatic expansion of pathway diagrams; not curated as such by hand
Identifier: A6HJH6

Text-mined or predicted regulation:
Transcription factors without a cited paper, each regulates transcription of A6HJH6: A0A8I5ZMQ8 [PAZAR, DoRothEA confidence D]